# Propanoate metabolism - Candidatus Nitrosacidococcus tergens
KEGG pathway ntg00640
Organism: Candidatus Nitrosacidococcus tergens (Prokaryotes > Bacteria > other Gammaproteobacteria > Nitrosacidococcus)
The steps and any description are KEGG's general ones. This genome's genes are matched to them by orthology.
Only part of this genome's gene assignments is listed here.
Class: Metabolism > Carbohydrate metabolism

Reactions
  Oxaloacetate + Propanoyl-CoA <=> 2-Methylcitrate. 2-Methylcitrate + CoA <=> Propanoyl-CoA + Oxaloacetate + H2O (R00931, EC 2.3.3.5). Catalysed by 2-methylcitrate synthase: gltA (NSCAC_1482).
  (Z)-But-2-ene-1,2,3-tricarboxylate <=> (2S,3R)-3-Hydroxybutane-1,2,3-tricarboxylate. (2S,3R)-3-Hydroxybutane-1,2,3-tricarboxylate <=> (Z)-But-2-ene-1,2,3-tricarboxylate + H2O (R04425, EC 4.2.1.99). Catalysed by aconitate hydratase A / 2-methylisocitrate dehydratase: acnA (NSCAC_0758).
  Propanoyl-CoA <=> Propionyladenylate. Propionyladenylate + CoA <=> AMP + Propanoyl-CoA (R00926, EC 6.2.1.1). Catalysed by acetyl-CoA synthetase: acs (NSCAC_0815).
  Propionyladenylate <=> Propanoate. ATP + Propanoate <=> Diphosphate + Propionyladenylate (R01354, EC 6.2.1.1). Catalysed by acetyl-CoA synthetase: acs.
  Enzyme N6-(dihydrolipoyl)lysine => Enzyme N6-(lipoyl)lysine. Enzyme N6-(dihydrolipoyl)lysine + NAD+ <=> Enzyme N6-(lipoyl)lysine + NADH + H+ (R07618, EC 1.8.1.4). Catalysed by dihydrolipoyl dehydrogenase: lpdA (NSCAC_0545).
  Acetyl-CoA => Malonyl-CoA. ATP + Acetyl-CoA + HCO3- <=> ADP + Orthophosphate + Malonyl-CoA (R00742, EC 6.4.1.2). Catalysed by acetyl-CoA carboxylase, biotin carboxylase subunit: accC (NSCAC_1550); acetyl-CoA carboxylase carboxyl transferase subunit alpha: accA (NSCAC_0792); acetyl-CoA carboxylase carboxyl transferase subunit beta: accD (NSCAC_1066); acetyl-CoA carboxylase biotin carboxyl carrier protein: accB (NSCAC_1549).
  Succinate <=> Succinyl-CoA. ATP + Succinate + CoA <=> ADP + Orthophosphate + Succinyl-CoA (R00405, EC 6.2.1.5). Catalysed by succinyl-CoA synthetase alpha subunit: sucD (NSCAC_1476); succinyl-CoA synthetase beta subunit: sucC (NSCAC_1477).
